Malonyl-CoA biosynthesis in Clostridium neonatale

Class: Lipid metabolism. Proteins placed by automatic annotation (unreviewed entries).

Sub-pathway: malonyl-CoA from acetyl-CoA
Step 1 of 1: biotin carboxylase (EC 6.3.4.14). Genes: accC (CQ394_15530, A0A2A7MG17), accC (CQ394_09360, A0A2A7MK36)
  N(6)-biotinyl-L-lysyl-[protein] + hydrogencarbonate + ATP = N(6)-carboxybiotinyl-L-lysyl-[protein] + ADP + phosphate + H(+) [RHEA:13501]
Step 1 of 1: acetyl-CoA carboxytransferase (EC 2.1.3.15). Genes: accA (CQ394_09350, A0A2A7MJM1), accD (CQ394_09355, A0A2A7MJN8)
  N(6)-carboxybiotinyl-L-lysyl-[protein] + acetyl-CoA = N(6)-biotinyl-L-lysyl-[protein] + malonyl-CoA [RHEA:54728]
